One subsystem of AGORA2 Gemmiger formicilis ERR1203953, a genome-scale metabolic model of Gemmiger formicilis ERR1203953, version 2.01: 15 reactions and 24 genes.
Reactions are grouped by the subsystem they have in other AGORA2 strains.

1. Hexosaminidase, EC 3.2.1.52
   N,N-diacetylchitobiose + Water ⇌ 2 N-acetyl-D-glucosamine  (cytoplasm)
   Genes: ERR1203953.contigs.RAST.CDS.794 or ERR1203953.contigs.RAST.CDS.1723 or ERR1203953.contigs.RAST.CDS.2155 or ERR1203953.contigs.RAST.CDS.2347 or ERR1203953.contigs.RAST.CDS.1066

2. N-acetylmannosamine 6-phosphate epimerase, EC 5.1.3.9
   N-acetyl-D-mannosamine 6-phosphate(2-) ⇌ N-acetyl-D-glucosamine 6-phosphate(2-)  (cytoplasm)
   Genes: ERR1203953.contigs.RAST.CDS.2301

3. N-Acetylglucosamine-6-Phosphate Deacetylase, EC 3.5.1.25
   N-acetyl-D-glucosamine 6-phosphate(2-) + Water → Acetate + D-Glucosamine 6-phosphate  (cytoplasm)
   Genes: ERR1203953.contigs.RAST.CDS.258

4. Glucosamine-6-Phosphate Deaminase, EC 3.5.99.6
   D-Glucosamine 6-phosphate + Water → D-Fructose 6-phosphate + Ammonium  (cytoplasm)
   Genes: ERR1203953.contigs.RAST.CDS.259

5. Glutamine-Fructose-6-Phosphate Transaminase, EC 2.6.1.16
   D-Fructose 6-phosphate + L-glutamine → D-Glucosamine 6-phosphate + L-glutamate  (cytoplasm)
   Genes: ERR1203953.contigs.RAST.CDS.1442

6. CDPglucose 4,6-hydro-lyase, EC 4.2.1.45
   CDPglucose → CDP-4-dehydro-6-deoxy-D-glucose + Water  (cytoplasm)
   Genes: ERR1203953.contigs.RAST.CDS.2297

7. UDP-N-Acetylglucosamine Diphosphorylase, EC 2.7.7.23
   N-Acetyl-D-glucosamine 1-phosphate + proton + UTP → Diphosphate + UDP-N-acetyl-alpha-D-glucosamine(2-)  (cytoplasm)
   Genes: ERR1203953.contigs.RAST.CDS.2359 and ERR1203953.contigs.RAST.CDS.2359

8. UDP-N-acetylglucosamine 2-epimerase, EC 5.1.3.14
   UDP-N-acetyl-alpha-D-glucosamine(2-) ⇌ UDP-N-acetyl-D-mannosamine  (cytoplasm)
   Genes: ERR1203953.contigs.RAST.CDS.2409 or ERR1203953.contigs.RAST.CDS.2397

9. beta-1,4-N-acetylmannosaminyltransferase, EC 2.4.1.187
   UDP-N-acetyl-D-mannosamine + Undecaprenyl diphospho N-acetyl-glucosamine ⇌ N-Acetyl-beta-D-mannosaminyl-1,4-N-acetyl-D- glucosaminyldiphosphoundecaprenol + proton + UDP  (cytoplasm)
   Genes: ERR1203953.contigs.RAST.CDS.1873

10. UDP-N-acetyl-D-glucosamine 2-epimerase (Hydrolysis), EC 3.2.1.183, 5.1.3.14, 5.1.3.7
   Water + UDP-N-acetyl-alpha-D-glucosamine(2-) ⇌ N-acetyl-D-mannosamine + proton + UDP  (cytoplasm)
   Genes: ERR1203953.contigs.RAST.CDS.2409 or ERR1203953.contigs.RAST.CDS.2397

11. N-acetylneuraminate synthase, EC 2.5.1.56, 4.1.3.19
   N-acetyl-D-mannosamine + Water + Phosphoenolpyruvate → N-acetylneuraminate + hydrogenphosphate  (cytoplasm)
   Genes: ERR1203953.contigs.RAST.CDS.2396

12. N-Acetylneuraminate lyase, EC 4.1.3.3
   N-acetylneuraminate → N-acetyl-D-mannosamine + Pyruvate  (cytoplasm)
   Genes: ERR1203953.contigs.RAST.CDS.2303

13. UDP-N-Acetylglucosamine 4-Epimerase, EC 5.1.3.7
   UDP-N-acetyl-alpha-D-glucosamine(2-) ⇌ UDP-N-acetyl-D-galactosamine(2-)  (cytoplasm)
   Genes: ERR1203953.contigs.RAST.CDS.1338 or ERR1203953.contigs.RAST.CDS.1909 or ERR1203953.contigs.RAST.CDS.2291 or ERR1203953.contigs.RAST.CDS.1985 or ERR1203953.contigs.RAST.CDS.2713

14. UDP-N-acetylglucosamine 1-carboxyvinyltransferase (EC 2.5.1.7)
   Phosphoenolpyruvate + UDP-N-acetyl-alpha-D-glucosamine(2-) ⇌ hydrogenphosphate + UDP-N-acetyl-3-O-(1-carboxyvinyl)-D-glucosamine  (cytoplasm)
   Genes: ERR1203953.contigs.RAST.CDS.2689 or ERR1203953.contigs.RAST.CDS.1257

15. UDPgalactopyranose mutase, EC 5.4.99.9
   UDP-D-galactose(2-) → UDP-D-galacto-1,4-furanose  (cytoplasm)
   Genes: ERR1203953.contigs.RAST.CDS.341

Subsystem: Aminosugar metabolism